Organism: Allochromatium vinosum DSM 180, genome GCF_000025485.1 (Gammaproteobacteria); 1 of 17 orthologous groups of one pathway present.

- Ycf37, Photosystem I assembly protein Ycf37, contains TPR repeats (COG5714): ALVIN_RS09450 (WP_012971097.1, 630 aa)
Not found in this genome: PsaA (COG5701), PsaB (COG5702), PsaC (COG5703), PsaD (COG5704), PsaE (COG5705), PsaF (COG5706), PsaI (COG5707), PsaJ (COG5708), PsaK (COG5709), PsaL (COG5710), PsaM (COG5711), Ycf4 (COG5712), Ycf3 (COG5713), Ycf33 (COG5715), LHCA5 (COG5743), PsaX (COG5745)

Pathway or system: Photosystem I.
